Clusters of the STRING functional association network
Organism: Kosakonia radicincitans

Branched-chain amino acid transport system / permease component, and Periplasmic binding protein domain: APG16085.1, APG16086.1, rbsA, alsC, alsA, alsB, ytfQ, APG16223.1, APG16224.1, yjfF, APG17115.1, APG20959.1, APG17116.1, APG17117.1, APG17579.1, APG17580.1, APG17581.1, APG17582.1, APG17583.1, APG17584.1, araH, araG, APG18623.1, mglC, mglA, mglB, xylF, xylG, APG20473.1, rbsA-2, rbsC, rbsB, APG20678.1, APG20679.1, APG20680.1, rhaS
Periplasmic binding protein domain, and Branched-chain amino acid transport system / permease component: APG16085.1, APG16086.1, rbsA, alsC, alsA, alsB, ytfQ, APG16223.1, APG16224.1, yjfF, araH, araG, APG18623.1, mglC, mglA, mglB, xylF, xylG, APG20473.1, rbsA-2, rbsC, rbsB, APG20678.1, APG20679.1, APG20680.1, rhaS
Periplasmic binding protein domain, and Branched-chain amino acid transport system / permease component: alsC, alsA, alsB, ytfQ, APG16223.1, APG16224.1, yjfF, araH, araG, APG18623.1, mglC, mglA, mglB, xylF, xylG, APG20473.1, APG20678.1, APG20679.1, APG20680.1, rhaS
Pentose transmembrane transport, and Branched-chain amino acid transport system / permease component: alsC, alsA, alsB, ytfQ, APG16223.1, APG16224.1, yjfF, araH, araG, APG18623.1, xylF, xylG, APG20473.1
Monosaccharide binding, and Branched-chain amino acid transport system / permease component: ytfQ, APG16223.1, APG16224.1, yjfF, xylF, xylG, APG20473.1
Monosaccharide binding, and Branched-chain amino acid transport system / permease component: APG16085.1, APG16086.1, rbsA, rbsA-2, rbsC, rbsB
Mixed, incl. Ribulokinase activity, and Autoinducer AI-2 transmembrane transport: APG17579.1, APG17580.1, APG17581.1, APG17582.1, APG17583.1, APG17584.1
Mixed, incl. Periplasmic binding proteins and sugar binding domain of LacI family, and Non-glycolytic fermentation: APG17138.1, APG17139.1, APG17140.1, APG17141.1, APG17142.1
Mixed, incl. Branched-chain amino acid transmembrane transporter activity, and Periplasmic binding protein domain: thiQ, thiP, tbpA, APG16508.1, APG16773.1, livG, APG16775.1, APG16776.1, APG16777.1, APG17297.1, APG17693.1, APG17694.1, APG17695.1, APG17696.1, APG17697.1, urtE, urtD, urtC, urtB, urtA, APG18734.1, APG18735.1, APG18736.1, APG19393.1, livF, livG-2, livM, livH, livk, APG20333.1
Mixed, incl. Branched-chain amino acid transmembrane transporter activity, and Periplasmic binding protein domain: APG16773.1, livG, APG16775.1, APG16776.1, APG16777.1, APG17297.1, APG17693.1, APG17694.1, APG17695.1, APG17696.1, APG17697.1, urtE, urtD, urtC, urtB, urtA, livF, livG-2, livM, livH, livk, APG20333.1
Mixed, incl. Branched-chain amino acid transmembrane transporter activity, and Leucine binding: APG16773.1, livG, APG16775.1, APG16776.1, APG16777.1, APG17693.1, APG17694.1, APG17695.1, APG17696.1, APG17697.1, livF, livG-2, livM, livH, livk
Mixed, incl. Branched-chain amino acid transmembrane transporter activity, and Leucine binding: APG16773.1, livG, APG16775.1, APG16776.1, APG16777.1, livF, livG-2, livM, livH, livk
Leucine binding, and Branched-chain amino acid transport system / permease component: APG16773.1, livG, APG16775.1, APG16776.1, APG16777.1
Branched-chain amino acid transmembrane transporter activity, and Branched-chain amino acid ATP-binding cassette transporter: livF, livG-2, livM, livH, livk
IMS family HHH motif, and SOS response: dinB, sulA, umuC, recN, recA, lexA
Branched-chain amino acid transmembrane transporter activity, and Leucine binding: APG17693.1, APG17694.1, APG17695.1, APG17696.1, APG17697.1
ABC transporter, and Branched-chain amino acid transmembrane transporter activity: urtE, urtD, urtC, urtB, urtA
Sugar transport-related sRNA regulator N-term, and Thiamine transport: thiQ, thiP, tbpA, APG16508.1, APG19393.1
Mixed, incl. Lipoprotein transport, and Outer membrane lipoprotein-sorting protein: APG16336.1, APG16337.1, APG16338.1, APG16339.1, APG16340.1, APG16341.1, APG20916.1, APG16713.1, APG16714.1, APG16715.1, APG16716.1, APG16845.1, lolA, lolC, lolD, lolE
Lipoprotein transport: APG16845.1, lolA, lolC, lolD, lolE
Mixed, incl. Outer membrane lipoprotein-sorting protein, and Lipoprotein localization to outer membrane: APG16336.1, APG16337.1, APG16338.1, APG16339.1, APG16340.1
Mixed, incl. Ubiquinol-cytochrome C chaperone , and ATP hydrolysis activity: APG20548.1, APG20549.1, APG20551.1, APG20552.1, APG20553.1
Mixed, incl. Sulfur metabolism, and Cytosine metabolic process: APG16115.1, ssuD, APG16117.1, APG16118.1, APG16122.1, APG16123.1, APG16124.1, APG16181.1, APG16183.1, APG16184.1, APG16185.1, APG16392.1, A3780_02085, APG17072.1, ssuB, ssuC, ssuD-2, APG17483.1, ssuE, APG18730.1, APG18746.1, codA, APG19033.1, codB, APG19091.1, APG19092.1, APG19093.1, APG19509.1, ntrB, APG19511.1, APG19512.1, APG19513.1, APG19573.1, APG19574.1, APG19575.1, APG19576.1, APG19577.1, APG19578.1, APG19579.1, APG19580.1, APG19752.1, APG19753.1, APG19799.1, APG19814.1, APG20267.1, APG20606.1, APG20607.1
Mixed, incl. Sulfur metabolism, and Nitrate import: APG16115.1, ssuD, APG16117.1, APG16118.1, APG16122.1, APG16123.1, APG16124.1, APG16181.1, APG16183.1, APG16184.1, APG16185.1, ssuB, ssuC, ssuD-2, APG17483.1, ssuE, APG19091.1, APG19092.1, APG19093.1, APG19509.1, ntrB, APG19511.1, APG19512.1, APG19513.1
Mixed, incl. Sulfur metabolism, and Nitrate import: ssuD, APG16124.1, APG16181.1, APG16183.1, APG16184.1, APG16185.1, ssuB, ssuC, ssuD-2, APG17483.1, ssuE, APG19091.1, APG19092.1, APG19093.1, APG19509.1, ntrB, APG19511.1, APG19512.1, APG19513.1
Mixed, incl. Alkanesulfonate metabolic process, and Alkanesulfonate transmembrane transporter activity: ssuD, APG16124.1, ssuB, ssuC, ssuD-2, APG17483.1, ssuE, APG19091.1, APG19092.1, APG19093.1
Alkanesulfonate metabolic process, and Alkanesulfonate transmembrane transporter activity: ssuB, ssuC, ssuD-2, APG17483.1, ssuE
Nitrate import, and Nitrate and nitrite sensing: APG19509.1, ntrB, APG19511.1, APG19512.1, APG19513.1
Mixed, incl. Hydroxyacylglutathione hydrolase activity, and Uracil oxygenase activity: APG16115.1, APG16117.1, APG16118.1, APG16122.1, APG16123.1
Replisome, and DNA polymerase activity: priB, holC, dnaC, APG16430.1, dnaE, dnaQ, dnaX, ybcJ, holA, APG17449.1, APG17518.1, holB, rnt, APG18567.1, exoX, hda, dnaB, dnaG, recF, dnaN, dnaA, priA, dnaB-2
Mixed, incl. Cytosine metabolic process, and Cytosine transport: APG16392.1, A3780_02085, APG17072.1, APG18730.1, codA, APG19033.1, codB, APG19573.1, APG19574.1, APG19575.1, APG19576.1, APG19577.1, APG19578.1, APG19579.1, APG19580.1, APG19752.1, APG19753.1, APG19799.1, APG19814.1, APG20267.1
Mixed, incl. Cytosine metabolic process, and Cytosine transport: codA, APG19033.1, codB, APG19574.1, APG19575.1, APG19576.1, APG19577.1, APG19578.1, APG19579.1, APG19580.1, APG20267.1
Mixed, incl. NMT1/THI5 like, and FAD binding domain: APG19574.1, APG19575.1, APG19576.1, APG19577.1, APG19579.1
DNA replication, and Primosome complex: priB, holC, dnaC, APG16430.1, dnaE, dnaQ, dnaX, holA, APG17518.1, holB, rnt, APG18567.1, exoX, dnaB, dnaG, dnaN, priA, dnaB-2
Mixed, incl. Protein of unknown function (DUF1176), and Gamma-glutamyl cyclotransferase, AIG2-like: APG16392.1, APG17072.1, APG18730.1, APG19573.1, APG19799.1
DNA polymerase III complex, and Exonuclease domain in DNA-polymerase alpha and epsilon chain, ribonuclease T and other exonucleases: holC, APG16430.1, dnaE, dnaQ, dnaX, holA, holB, rnt, APG18567.1, dnaN
Mixed, incl. Allantoin metabolic process, and Purine nucleobase metabolic process: APG17091.1, APG17092.1, APG17093.1, hydA, preA, APG17097.1, APG17098.1, APG17099.1, APG17100.1, APG17101.1, APG17531.1, uraD, uraH, guaD, APG17535.1, APG17536.1, hpxA, puuE, APG19103.1
Mixed, incl. Allantoate deiminase activity, and beta-Alanine metabolism: APG17091.1, APG17092.1, APG17093.1, hydA, preA, APG17097.1, APG17098.1, APG17099.1, APG17100.1, APG17101.1, APG19103.1
Mixed, incl. YcdC-like protein, C-terminal region, and NMT1/THI5 like: APG17097.1, APG17098.1, APG17099.1, APG17100.1, APG17101.1
Mixed, incl. Guanine deaminase activity, and Polysaccharide deacetylase: guaD, APG17535.1, APG17536.1, hpxA, puuE
